Pyrimidine salvage in Xylella fastidiosa 9a5c

Genome GCF_000006725.1 (Gammaproteobacteria); 3 of 11 orthologous groups present.

- SsnA, Cytosine deaminase (COG0402; EC 3.5.4.1): XF_RS10700 (WP_042463414.1, 447 aa)
  cytosine + H2O + H(+) = uracil + NH4(+)
- NrdB, Ribonucleotide reductase beta subunit (COG0208; EC 1.17.4.1): XF_RS05090 (WP_004090192.1, 346 aa)
  a 2'-deoxyribonucleoside 5'-diphosphate + [thioredoxin]-disulfide + H2O = a ribonucleoside 5'-diphosphate + [thioredoxin]-dithiol
- NrdA, Ribonucleotide reductase alpha subunit (COG0209; EC 1.17.4.1): XF_RS05085 (WP_010893707.1, 830 aa)
  a 2'-deoxyribonucleoside 5'-diphosphate + [thioredoxin]-disulfide + H2O = a ribonucleoside 5'-diphosphate + [thioredoxin]-dithiol
Not found in this genome: Cdd (COG0295), Upp (COG0035), PyrR (COG2065), Udk (COG0572), DeoA (COG0213), Tdk (COG1435), Udp (COG2820), URH1 (COG1957)
